Organism: Adineta ricciae. Proteins placed by automatic annotation (unreviewed entries).

Other members. Genes: XAT740_LOCUS20654 (A0A814SAD7)

Pathway: L-ascorbate biosynthesis via UDP-alpha-D-glucuronate pathway (cofactor biosynthesis) in Adineta ricciae.
